# Pentose and glucuronate interconversions - Moraxella haemolytica
KEGG pathway mhac00040
Organism: Moraxella haemolytica (Prokaryotes > Bacteria > other Gammaproteobacteria > Moraxella)
Derived from the reference map by orthology, which does not show that the pathway is active here.
Class: Metabolism > Carbohydrate metabolism

Reactions
* UDP-glucose <=> UDP-glucuronate. UDP-glucose + H2O + 2 NAD+ <=> UDP-glucuronate + 2 NADH + 2 H+ (R00286, EC 1.1.1.22). Catalysed by UDPglucose 6-dehydrogenase: LU276_00345.
* D-Glucose 1-phosphate => UDP-glucose. UTP + D-Glucose 1-phosphate <=> Diphosphate + UDP-glucose (R00289, EC 2.7.7.9). Catalysed by UTP--glucose-1-phosphate uridylyltransferase: LU276_00335.
* D-Ribulose 5-phosphate <=> D-Xylulose 5-phosphate (R01529, EC 5.1.3.1). Catalysed by ribulose-phosphate 3-epimerase: rpe (LU276_04485).
